# IgSF CAM signaling - Pelodiscus sinensis (Chinese soft-shelled turtle)
KEGG pathway pss04517
Organism: Pelodiscus sinensis (Chinese soft-shelled turtle) (Eukaryotes > Animals > Reptiles > Testudines)
Genes are placed on KEGG's reference pathway by orthology. The organism may not use every step.

## Interactions and regulation (reference wiring, genes placed by orthology)
- NRCAM binds NRCAM.
- NRCAM activates the complex of NRP2 + PLXNA4/PLXNA2/PLXNA1, ANK2/ANK3, EZR and KCNQ2/KCNQ3.
- ANK2/ANK3 binds SPTBN1 group (SPTBN1, SPTBN5, SPTAN1, SPTBN2).
- EZR binds ACTB group (ACTB, ACTG1, ACTL8, 102458214 [ACTB_G1], 102458464 [ACTB_G1]).
- F11R binds F11R.
- F11R activates AFDN, RAPGEF6/RAPGEF2, the complex of PARD3 + PARD6B/PARD6G/PARD6A + PRKCI and TJP1/TJP2.
- RAPGEF6/RAPGEF2 activates RAP1A/RAP1B.
- AFDN activates RAP1A/RAP1B.
- NFASC binds NRCAM.
- CNTN1/CNTN2 binds NRCAM.
- GLDN binds NRCAM.
- NTN5/NTN1 binds DCC.
- DCC activates PTK2, PAK1 and PLCG1/PLCG2/102461099 [PLCG1].
- PTK2 activates FYN/SRC.
- FYN/SRC activates RHOA/102458580 [RHOA].
- PLCG1/PLCG2/102461099 [PLCG1] activates D-myo-Inositol 1,4,5-trisphosphate.
- PAK1 activates CDC42 and RAC1.
- NTN5/NTN1 binds the complex of UNC5B group (UNC5B, UNC5C, UNC5D, UNC5A) + DCC.
- The complex of UNC5B group + DCC activates PTPN11/102443910 [PTPN11].
- SRC activates the complex of UNC5B group + DCC by phosphorylation.
- PTK2 activates the complex of UNC5B group + DCC by phosphorylation.
- ITGA5/ITGB3 binds F11R.
- ITGAL/ITGB2 binds F11R.
- JAM2/JAM3 binds JAM2.
- JAM2 activates the complex of PARD3 + PARD6B/PARD6G/PARD6A + PRKCI and TJP1/TJP2.
- ITGA4/ITGB1 binds JAM2.
- JAM2/JAM3 binds JAM3.
- JAM3 activates the complex of PARD3 + PARD6B/PARD6G/PARD6A + PRKCI and TJP1/TJP2.
- CXADR binds JAM3.
- ITGB2 binds JAM3.
- GLDN binds NFASC.
- NFASC activates ANK2/ANK3, EZR and SCN8A.
- MAP2 binds TUBA8 group (TUBA8, TUBA1A, TUBA1B, TUBA1C, TUBB1, TUBB4A, TUBB6, TUBB4B, TUBB3, 102444792 [TUBA], 102445223 [TUBA], 102446337 [TUBA], 102446572 [TUBA], 102450295 [TUBA], 102457342 [TUBA], 102454956 [TUBB], 102455457 [TUBB]).
- SLIT2 binds ROBO1/ROBO2.
- ROBO1/ROBO2 activates SRGAP2/SRGAP3/SRGAP1 and ABL1.
- ROBO1/ROBO2 inhibits AKT3/AKT1/AKT2.
- ABL1 inhibits CTNNB1 by phosphorylation.
- CTNNB1 binds CDH2.
- SRGAP2/SRGAP3/SRGAP1 inhibits CDC42 and RHOA/102458580 [RHOA].
- AKT3/AKT1/AKT2 inhibits GSK3B by phosphorylation.
- GSK3B inhibits CTNNB1 by phosphorylation.
- ITGA5/ITGB3 binds JAM3.
- IGSF5 binds IGSF5.
- IGSF5 activates MAGI1.
- JAM3 binds CXADR.
- CXADR activates TJP1, MPDZ, MAGI1 and RAPGEF6.
- MAGI1 activates RAP1A/RAP1B.
- RAPGEF6 activates RAP1A/RAP1B.
- CXADR binds CXADR.
- NRCAM binds NFASC.
- The complex of CNTNAP1 + CNTN1 binds NFASC.
- SLIT2 binds ROBO2.
- ROBO2 activates SRGAP2/SRGAP3/SRGAP1.
- SRGAP2/SRGAP3/SRGAP1 inhibits the complex of MYH11 group (MYH11, MYH9, MYH10, 102447805 [MYH9s]) + MYL9 group (MYL9, 102457934 [MYL12], 102459140 [MYL12], 102455412 [MYL6], 102455654 [MYL6]).
- The complex of WASL + PAK4 group (PAK4, PAK6, PAK1, PAK2, PAK3, PAK5) activates ACTB group.
- 102452929 [ESAM] binds 102452929 [ESAM].
- 102452929 [ESAM] activates MAGI1.
- CNTN1 binds CNTN1.
- CNTN1 activates EPB41L2/EPB41L3/EPB41L1 and FYN.
- EPB41L2/EPB41L3/EPB41L1 binds SPTAN1/SPTBN2.
- NFASC binds CNTN1.
- NRCAM binds CNTN1.
- PTPRZ1 binds CNTN1.
- CNTN2 binds CNTN2.
- CNTN2 activates EPB41L2/EPB41L3/EPB41L1, KCNA1 group (KCNA1, KCNA4, 102452231 [KCNA2], 102462814 [KCNA6]) and LYN.
- CNTNAP1 activates CNTN1.
- SLIT2 binds ROBO1.
- ROBO1 activates UNC5B group, CDC42, PXN and GIT1.
- UNC5B group inhibits KDR.
- GIT1 inhibits ARF6/102452016 [ARF6].
- ARF6/102452016 [ARF6] activates RAC1.
- PXN inhibits ARF6/102452016 [ARF6].
- CDC42 activates BAIAP2.
- BAIAP2 indirectly activates ACTB group.
- PTPRD/PTPRS binds PTPRD/PTPRS.
- PTPRD/PTPRS activates PPFIA1/PPFIA4/PPFIA2, the complex of CASKIN2/CASKIN1 + CASK and TRIO.
- PPFIA1/PPFIA4/PPFIA2 activates ERC1, RIMS1, GIT1 and GRIP2/GRIP1.
- TRIO activates RHOA/102458580 [RHOA] and RAC1.
- LRFN5 binds PTPRD/PTPRS.
- LRRC4B binds PTPRD/PTPRS.
- NCAM1/NCAM2 binds CNTN2.
- NRCAM binds CNTN2.
- APP binds CNTN2.
- PTPRZ1 binds CNTN2.
- CNTNAP2 activates CNTN2.
- NPHS1 binds NPHS1 and KIRREL3/KIRREL1.
- KIRREL3/KIRREL1 activates CD2AP, TJP1, NCK2, the complex of PARD3 + PARD6B/PARD6G/PARD6A + PRKCI and CASK.
- NCK2 indirectly activates WASL.
- WASL indirectly activates ARPC5 group (ARPC5, ARPC5L, ARPC4, ARPC3, ARPC1A, ARPC1B, ACTR3B, ACTR3, ACTR2, ARPC2, 102461661 [ACTR2]).
- ARPC5 group activates ACTB group.
- TJP1 indirectly activates MAGI1/MAGI2.
- MAGI1/MAGI2 activates ACTB group.
- CD2AP indirectly activates NPHS2.
- NPHS2 activates TRPC6 and ACTB group.
- NPHS1 activates CD2AP, TJP1, NCK2 and the complex of PARD3 + PARD6B/PARD6G/PARD6A + PRKCI.
- KIRREL3/KIRREL1 binds NPHS1 and KIRREL3/KIRREL1.
- NTRK3 binds PTPRS.
- PTPRS activates CTNNB1 by dephosphorylation.
- CTNNB1 binds 102455385 [CDH1]/102455630 [CDH1]/102455872 [CDH1].
- SLITRK1 group (SLITRK1, SLITRK5, SLITRK6, SLITRK2) binds PTPRS.
- IL1RAPL1/IL1RAPL2 binds PTPRD.
- PTPRD activates MTSS1/MTSS2/106732372 [MTSS1].
- IL1RAP binds PTPRD.
- NLGN4X group (NLGN4X, NLGN3, NLGN1, NLGN2) binds PTPRD.
- MPZ binds MPZ.
- MPZ activates PMP22 and MBP.
- FGA/FGB/FGG binds 102449607 [ICAM1].
- 102449607 [ICAM1] indirectly activates PRKCA/PRKCB/PRKCG via Calcium cation.
- 102449607 [ICAM1] indirectly activates RHOA/RAC1/102458580 [RHOA].
- 102449607 [ICAM1] activates MSN/RDX/EZR and ACTN4/ACTN1.
- RHOA/RAC1/102458580 [RHOA] indirectly activates PTK2, PXN and MYLK4/MYLK3/MYLK.
- RHOA/RAC1/102458580 [RHOA] activates MSN/RDX/EZR and ACTN4/ACTN1.
- ACTN4/ACTN1 binds ACTB group.
- MSN/RDX/EZR binds ACTB group.
- PRKCA/PRKCB/PRKCG indirectly activates MAPK14 group (MAPK14, MAPK13, MAPK11, MAPK12), MAPK9/MAPK8/MAPK10 and MAPK1/MAPK3.
- ITGB2 binds 102449607 [ICAM1].
- ITGAL/ITGB2 binds 102449607 [ICAM1].
- SLITRK1/SLITRK3/SLITRK2 binds PTPRD.
- NECTIN3 group (NECTIN3, NECTIN1, NECTIN4, 102463169 [NECTIN3]) binds NECTIN1.
- NECTIN1 activates AFDN.
- AFDN activates LMO7, SSX2IP, ACTN4/ACTN1, VCL and CDC42.
- SSX2IP activates ACTB group.
- LMO7 activates ACTB group.
- ACTN4/ACTN1 activates ACTB group.
- CDC42 indirectly activates IQGAP1.
- RAP1A/RAP1B indirectly activates IQGAP1.
- VCL activates ACTB group.
- CD96 binds NECTIN1.
- GD1b/D-Galactosyl-N-acetyl-D-galactosaminyl-(N-acetylneuraminyl)-D-galactosyl-D-glucosylceramide/N-Acetylneuraminyl-D-galactosyl-N-acetyl-D-galactosaminyl-(N-acetylneuraminyl)-D-galactosyl-D-glucosylceramide binds MAG.
- MAG activates TUBA8 group and DYNLL2/DYNLL1.
- 102463834 [SLAMF1] binds 102463834 [SLAMF1].
- 102463834 [SLAMF1] activates SH2D1A, SH2D1B, PTPN6/PTPN11/102443910 [PTPN11], INPP5D and CSK.
- SH2D1A activates FYN/LCK.
- FYN/LCK activates PRKCQ and INPP5D by phosphorylation.
- INPP5D indirectly activates DOK1/DOK2.
- DOK1/DOK2 indirectly activates RASA1.
- SH2D1B activates FYN.
- FYN activates PLCG1/PLCG2/102461099 [PLCG1] by phosphorylation.
- PLCG1/PLCG2/102461099 [PLCG1] indirectly activates Calcium cation.
- PLCG1/PLCG2/102461099 [PLCG1] indirectly activates MAPK1/MAPK3.
- 112545297 [CD244] binds 102451611 [CD48].
- 102451611 [CD48] activates SH2D1A, SH2D1B, PTPN6/PTPN11/102443910 [PTPN11], INPP5D and CSK.
- NECTIN3 group binds NECTIN3/102463169 [NECTIN3].
- NECTIN3/102463169 [NECTIN3] activates AFDN.
- NECTIN1/NECTIN4 binds NECTIN4.
- NECTIN4 activates AFDN.
- CADM1 group (CADM1, CADM2, CADM3, NECTIN1) binds CADM3.
- CADM3 activates CASK, MPP3/PALS2 and EPB41L2/EPB41L3/EPB41L1.
- MPP3/PALS2 indirectly activates ACTB group.
- CASK indirectly activates ACTB group.
- EPB41L2/EPB41L3/EPB41L1 indirectly activates ACTB group.
- CADM2 group (CADM1, CADM2, NECTIN3, CADM3, 102463169 [NECTIN3]) binds CADM1.
- CADM1 activates CASK, MPP3/PALS2 and EPB41L2/EPB41L3/EPB41L1.
- CD2 binds 102451611 [CD48].
- 102451611 [CD48] binds 112545297 [CD244].
- 112545297 [CD244] activates SH2D1A, SH2D1B, PTPN6/PTPN11/102443910 [PTPN11], INPP5D and CSK.
- 102454400 [CD84]/102460446 [CD84]/106731676 [CD84] binds 102454400 [CD84]/102460446 [CD84]/106731676 [CD84].
- 102454400 [CD84]/102460446 [CD84]/106731676 [CD84] activates SH2D1A, SH2D1B, PTPN6/PTPN11/102443910 [PTPN11], INPP5D and CSK.
- CRTAM binds CADM1.
- CD226 activates the complex of ITGAL/ITGB2 + FYN and GRB2.
- GRB2 activates LCP2.
- GRB2 indirectly activates PIK3R1 group (PIK3R1, PIK3R3, PIK3R2, PIK3CA, PIK3CD, PIK3CB, 102462482 [PIK3CA_B_D]).
- PIK3R1 group indirectly activates AKT3/AKT1/AKT2.
- AKT3/AKT1/AKT2 inhibits FOXO1 by phosphorylation.
- LCP2 indirectly activates VAV2/VAV3/VAV1.
- VAV2/VAV3/VAV1 indirectly activates PLCG1/PLCG2/102461099 [PLCG1].
- GRB2 activates INPP5D.
- INPP5D indirectly inhibits MAP2K1/MAP2K2, PIK3R1 group and TRAF6.
- PIK3R1 group indirectly activates PDPK1.
- PDPK1 indirectly activates AKT3/AKT1/AKT2.
- NECTIN1 binds CD96.
- CD96 activates GRB2.

## Genes
- MYLK4 (102448460): myosin light chain kinase family member 4 isoform X1 [K00907; EC 2.7.11.18]
- MYLK3 (102458914): myosin light chain kinase 3 isoform X1 [K00907; EC 2.7.11.18]
- MYLK (102461616): myosin light chain kinase, smooth muscle isoform X1 [K00907; EC 2.7.11.18]
- PIK3CA (102448624): LOW QUALITY PROTEIN: phosphatidylinositol 4,5-bisphosphate 3-kinase catalytic subunit alpha isoform [K00922; EC 2.7.1.153]
- PIK3CD (102459577): phosphatidylinositol 4,5-bisphosphate 3-kinase catalytic subunit delta isoform [K00922; EC 2.7.1.153]
- PIK3CB (102461096): phosphatidylinositol 4,5-bisphosphate 3-kinase catalytic subunit beta isoform isoform X1 [K00922; EC 2.7.1.153]
- 102462482: phosphatidylinositol 4,5-bisphosphate 3-kinase catalytic subunit alpha isoform-like [K00922; EC 2.7.1.153]
- PLCG1 (102459944): 1-phosphatidylinositol 4,5-bisphosphate phosphodiesterase gamma-1 [K01116; EC 3.1.4.11]
- 102461099: 1-phosphatidylinositol 4,5-bisphosphate phosphodiesterase gamma-1-like [K01116; EC 3.1.4.11]
- CTNNB1 (102447607): catenin beta-1 [K02105]
- PIK3R1 (102449585): phosphatidylinositol 3-kinase regulatory subunit alpha isoform X1 [K02649]
- PIK3R3 (102457516): phosphatidylinositol 3-kinase regulatory subunit gamma [K02649]
- PIK3R2 (102462122): phosphoinositide-3-kinase regulatory subunit alpha/beta/delta [K02649]
- PRKCA (102459336): protein kinase C alpha type isoform X1 [K02677; EC 2.7.11.13]
- GSK3B (102461748): glycogen synthase kinase-3 beta isoform X1 [K03083; EC 2.7.11.26]
- INPP5D (102462454): phosphatidylinositol 3,4,5-trisphosphate 5-phosphatase 1 isoform X1 [K03084; EC 3.1.3.86]
- TRAF6 (102463398): TNF receptor-associated factor 6 [K03175; EC 2.3.2.27]
- FGA (102456080): fibrinogen alpha chain [K03903]
- FGB (102456321): fibrinogen beta chain [K03904]
- FGG (102455667): fibrinogen gamma chain isoform X1 [K03905]
- PARD3 (102453652): partitioning defective protein 3 [K04237]
- RASA1 (102444162): ras GTPase-activating protein 1 isoform X1 [K04352]
- RAP1A (102461781): ras-related protein Rap-1A isoform X1 [K04353]
- FGFR1 (102461506): fibroblast growth factor receptor 1 isoform X1 [K04362; EC 2.7.10.1]
- GRB2 (102463609): growth factor receptor-bound protein 2 [K04364]
- MAP2K1 (102443595): dual specificity mitogen-activated protein kinase kinase 1 isoform X1 [K04368; EC 2.7.12.2]
- MAP2K2 (102457075): dual specificity mitogen-activated protein kinase kinase 2 [K04369; EC 2.7.12.2]
- MAPK1 (102453948): mitogen-activated protein kinase 1 [K04371; EC 2.7.11.24]
- MAPK3 (142825561): mitogen-activated protein kinase 3 [K04371; EC 2.7.11.24]
- RAC1 (102455188): ras-related C3 botulinum toxin substrate 1 [K04392]
- CDC42 (102447391): cell division control protein 42 homolog isoform X1 [K04393]
- PAK1 (102457223): serine/threonine-protein kinase PAK 1 [K04409; EC 2.7.11.1]
- PAK2 (102452394): serine/threonine-protein kinase PAK 2 [K04410; EC 2.7.11.1]
- MAPK9 (102453224): mitogen-activated protein kinase 9 isoform X1 [K04440; EC 2.7.11.24]
- MAPK8 (102459702): mitogen-activated protein kinase 8 isoform X1 [K04440; EC 2.7.11.24]
- MAPK10 (102460734): mitogen-activated protein kinase 10 isoform X1 [K04440; EC 2.7.11.24]
- MAPK14 (102448785): mitogen-activated protein kinase 14 isoform X1 [K04441; EC 2.7.11.24]
- MAPK13 (102455939): mitogen-activated protein kinase 13 isoform X1 [K04441; EC 2.7.11.24]
- MAPK11 (102462429): mitogen-activated protein kinase 11 [K04441; EC 2.7.11.24]
- MAPK12 (102462672): mitogen-activated protein kinase 12 isoform X1 [K04441; EC 2.7.11.24]
- AKT3 (102448379): RAC-gamma serine/threonine-protein kinase isoform X1 [K04456; EC 2.7.11.1]
- AKT1 (102453850): RAC-alpha serine/threonine-protein kinase [K04456; EC 2.7.11.1]
- AKT2 (106732780): RAC-beta serine/threonine-protein kinase [K04456; EC 2.7.11.1]
- RHOA (102443561): transforming protein RhoA isoform X1 [K04513]
- 102458580: ras-like GTP-binding protein rhoA isoform X1 [K04513]
- APP (102444626): amyloid beta A4 protein [K04520]
- IL1RAP (102445541): interleukin-1 receptor accessory protein isoform X1 [K04723]
- SCN8A (102454003): voltage-gated sodium channel type VIII alpha [K04840]
- KCNA1 (102463061): potassium voltage-gated channel Shaker-related subfamily A member 1 [K04874]
- 102452231: potassium voltage-gated channel Shaker-related subfamily A member 2 [K04875]
- KCNA4 (102454213): potassium voltage-gated channel Shaker-related subfamily A member 4 [K04877]
- 102462814: potassium voltage-gated channel Shaker-related subfamily A member 6 [K04879]
- KCNQ2 (102454657): potassium voltage-gated channel KQT-like subfamily member 2 [K04927]
- KCNQ3 (102460434): potassium voltage-gated channel KQT-like subfamily member 3 [K04928]
- TRPC6 (102451460): transient receptor potential cation channel subfamily C member 6 [K04969]
- KDR (102451309): vascular endothelial growth factor receptor 2 isoform X1 [K05098; EC 2.7.10.1]
- NTRK3 (102460804): NT-3 growth factor receptor [K05101; EC 2.7.10.1]
- IL1RAPL1 (102448231): interleukin-1 receptor accessory protein-like 1 [K05170]
- IL1RAPL2 (102454311): X-linked interleukin-1 receptor accessory protein-like 2 [K05170]
- 102452898: CD80 antigen [K05412]
- BAIAP2 (102451417): brain-specific angiogenesis inhibitor 1-associated protein 2 [K05627]
- MAGI2 (102453061): atrophin-1 interacting protein 1 [K05629]
- MAGI1 (102456003): atrophin-1 interacting protein 3 (BAI1-associated protein 1) [K05631]
- 102455385: cadherin-1-like [K05689]
- 102455630: LOW QUALITY PROTEIN: B-cadherin-like [K05689]
- 102455872: cadherin-1 [K05689]
- ACTB (102451064): actin, cytoplasmic 1 [K05692]
- ACTG1 (102453465): actin, cytoplasmic 2 [K05692]
- ACTL8 (102457924): LOW QUALITY PROTEIN: actin-like protein 8 [K05692]
- 102458214: actin, cytoplasmic type 5 isoform X2 [K05692]
- 102458464: actin, cytoplasmic type 5 [K05692]
- PTPN6 (102450493): tyrosine-protein phosphatase non-receptor type 6 isoform X1 [K05697; EC 3.1.3.48]
- ACTN4 (102451042): alpha-actinin-4 isoform X1 [K05699]
- ACTN1 (102453609): alpha-actinin-1 isoform X3 [K05699]
- VCL (102456647): LOW QUALITY PROTEIN: vinculin [K05700]
- TJP1 (102444512): tight junction protein ZO-1 isoform X5 [K05701]
- AFDN (102454221): afadin [K05702]
- FYN (102464071): tyrosine-protein kinase Fyn isoform X1 [K05703; EC 2.7.10.2]
- SRC (102462669): proto-oncogene tyrosine-protein kinase Src isoform X1 [K05704; EC 2.7.10.2]
- ITGAL (102448841): integrin alpha-L [K05718]
- ITGB1 (102452555): integrin beta-1 isoform X2 [K05719]
- PTK2 (102453077): focal adhesion kinase 1 isoform X3 [K05725; EC 2.7.10.2]
- CSK (102459572): tyrosine-protein kinase CSK [K05728; EC 2.7.10.4]
- VAV2 (102445163): guanine nucleotide exchange factor VAV [K05730]
- VAV3 (102458824): guanine nucleotide exchange factor VAV [K05730]
- VAV1 (102462291): guanine nucleotide exchange factor VAV [K05730]
- PAK3 (102455282): serine/threonine-protein kinase PAK 3 [K05733; EC 2.7.11.1]
- PAK4 (102456757): serine/threonine-protein kinase PAK 4 [K05734; EC 2.7.11.1]
- PAK6 (102460525): serine/threonine-protein kinase PAK 6 [K05735; EC 2.7.11.1]
- PAK5 (102456678): serine/threonine-protein kinase PAK 5 isoform X2 [K05736; EC 2.7.11.1]
- GIT1 (102448529): G protein-coupled receptor kinase interactor 1 [K05737]
- ARPC5 (102451910): actin-related protein 2/3 complex subunit 5 [K05754]
- ARPC5L (102458962): actin-related protein 2/3 complex subunit 5-like protein [K05754]
- ARPC4 (102451927): actin-related protein 2/3 complex subunit 4 [K05755]
- ARPC3 (102461123): actin-related protein 2/3 complex subunit 3 [K05756]
- ARPC1A (102452345): actin-related protein 2/3 complex subunit 1A [K05757]
- ARPC1B (102452779): LOW QUALITY PROTEIN: actin-related protein 2/3 complex subunit 1B [K05757]
- ARPC2 (102451951): LOW QUALITY PROTEIN: actin-related protein 2/3 complex subunit 2 [K05758]
- PXN (102461963): paxillin [K05760]
- RDX (102454871): radixin [K05762]
- MSN (102462316): moesin isoform X1 [K05763]
- LYN (102462919): LOW QUALITY PROTEIN: tyrosine-protein kinase Lyn [K05854; EC 2.7.10.2]
- LCK (102450693): tyrosine-protein kinase Lck [K05856; EC 2.7.10.2]
- PLCG2 (102454220): 1-phosphatidylinositol 4,5-bisphosphate phosphodiesterase gamma-2 [K05859; EC 3.1.4.11]
- PRKCI (102459560): protein kinase C iota type isoform X1 [K06069; EC 2.7.11.13]
- NECTIN1 (102452120): poliovirus receptor-related protein 1 [K06081]
- LMO7 (102450619): LOW QUALITY PROTEIN: LIM domain only protein 7 [K06084]
- SSX2IP (102451654): afadin- and alpha-actinin-binding protein isoform X1 [K06085]
- F11R (102452712): junctional adhesion molecule 1 [K06089]
- PARD6B (102449780): partitioning defective 6 homolog beta [K06093]
- PARD6G (102451300): partitioning defective 6 homolog gamma [K06093]
- PARD6A (102455077): partitioning defective 6 homolog alpha [K06093]
- MPDZ (102449667): multiple PDZ domain protein [K06095]
- TJP2 (102458582): tight junction protein 2 [K06098]
- CASK (102448945): peripheral plasma membrane protein CASK isoform X1 [K06103; EC 2.7.11.1]
- SPTAN1 (102463979): spectrin alpha, non-erythrocytic (fodrin) [K06114]
- SPTBN1 (102450326): spectrin beta, non-erythrocytic 1/4/5 [K06115]
- SPTBN5 (102451760): spectrin beta, non-erythrocytic 1/4/5 [K06115]
- PDPK1 (102460679): 3-phosphoinositide-dependent protein kinase 1 isoform X1 [K06276; EC 2.7.11.1]
- CD2 (102451665): T-cell surface antigen CD2 [K06449]
- ITGB2 (102455278): integrin beta-2 [K06464]
- 102451611: CD48 antigen [K06479]
- ITGA4 (102452735): integrin alpha-4 [K06483]
- ITGA5 (102445917): integrin alpha-5 [K06484]
- 102449607: intercellular adhesion molecule 5-like [K06490]
- NCAM1 (102444165): neural cell adhesion molecule 1 isoform X2 [K06491]
- NCAM2 (102445980): neural cell adhesion molecule 2 isoform X2 [K06491]
- ITGB3 (102444998): LOW QUALITY PROTEIN: integrin beta-3 [K06493]
- 102454400: SLAM family member 5-like [K06511]
- 102460446: SLAM family member 9-like [K06511]
- 106731676: SLAM family member 9-like [K06511]
- CD96 (102446818): CD96 antigen [K06517]
- 102463834: signaling lymphocytic activation molecule family member 1 [K06536]
- 102445290: hepatic lectin-like isoform X1 [K06563]
- CD226 (102451342): CD226 antigen [K06567]
- 112545297: natural killer cell receptor 2B4-like [K06582]
- NECTIN3 (102446576): poliovirus receptor-related protein 3 [K06592]
- 102463169: poliovirus receptor-related protein 3 [K06592]
- NECTIN4 (102450761): poliovirus receptor-related 4 [K06593]
- ABL1 (102455334): tyrosine-protein kinase ABL1 isoform X1 [K06619; EC 2.7.10.2]
- NRP1 (102452818): neuropilin 1 [K06724]
- JAM2 (102445337): junctional adhesion molecule 2 [K06735]
- CDH2 (102446135): cadherin-2 isoform X2 [K06736]
- ROBO1 (102460655): roundabout, axon guidance receptor 1 [K06753]
- ROBO2 (102458659): roundabout homolog 2 isoform X5 [K06754]
- NRCAM (102448806): neuronal cell adhesion molecule [K06756]
- NFASC (102460710): neurofascin [K06757]
- CNTN1 (102448563): contactin 1 [K06759]
- CNTN2 (102449152): contactin 2 [K06760]
- DCC (102463070): deleted in colorectal carcinoma [K06765]
- MPZ (102446499): myelin protein zero [K06770]
- MAG (102450513): myelin associated glycoprotein [K06771]
- PTPRD (102451492): receptor-type tyrosine-protein phosphatase delta [K06777; EC 3.1.3.48]
- PTPRS (102458711): LOW QUALITY PROTEIN: receptor-type tyrosine-protein phosphatase S [K06778; EC 3.1.3.48]
- CADM3 (102444654): cell adhesion molecule 3 [K06780]
- CADM1 (102451345): cell adhesion molecule 1 [K06781]
- CADM2 (102443933): cell adhesion molecule 2 [K06782]
- JAM3 (102450748): junctional adhesion molecule 3 [K06785]
- JAM3 (142824443): junctional adhesion molecule 3 [K06785]
- IGSF5 (102447673): junctional adhesion molecule 4 [K06786]
- 102452929: endothelial cell adhesion molecule [K06787]
- CXADR (102454367): coxsackievirus and adenovirus receptor [K06788]
- NRP2 (102459381): neuropilin-2 [K06819]
- PLXNA4 (102450701): plexin A [K06820]
- PLXNA2 (102454560): plexin A [K06820]
- PLXNA1 (102460185): plexin A [K06820]
- SLIT2 (102462186): slit 2 [K06839]
- NTN5 (102450608): netrin 1 [K06843]
- NTN1 (102450745): netrin 1 [K06843]
- FOXO1 (102449767): LOW QUALITY PROTEIN: forkhead box protein O1 [K07201]
- 102443910: tyrosine-protein phosphatase non-receptor type 11-like [K07293; EC 3.1.3.48]
- PTPN11 (102453333): tyrosine-protein phosphatase non-receptor type 11 [K07293; EC 3.1.3.48]
- LCP2 (102458344): lymphocyte cytosolic protein 2 [K07361]
- 102444792: tubulin alpha-4 chain [K07374]
- 102445223: tubulin alpha-3 chain-like [K07374]
- TUBA8 (102445276): tubulin alpha-8 chain isoform X2 [K07374]
- 102446337: tubulin alpha-3 chain [K07374]
- 102446572: tubulin alpha-3 chain-like isoform X3 [K07374]
- 102450295: tubulin alpha-8 chain [K07374]
- TUBA1A (102456974): tubulin alpha-1A chain [K07374]
- TUBA1B (102457222): tubulin alpha-1B chain [K07374]
- 102457342: tubulin alpha-3 chain isoform X1 [K07374]
- TUBA1C (102457470): tubulin alpha-1C chain [K07374]
- TUBB1 (102447709): tubulin beta-1 chain [K07375]
- TUBB4A (102451904): tubulin beta-4A chain [K07375]
- 102454956: tubulin beta-2 chain [K07375]
- TUBB6 (102455221): tubulin beta-6 chain isoform X1 [K07375]
- 102455457: tubulin beta-1 chain [K07375]
- TUBB4B (102456719): tubulin beta chain [K07375]
- TUBB3 (102459913): LOW QUALITY PROTEIN: tubulin beta-3 chain [K07375]
- NLGN4X (102452352): neuroligin-4, X-linked isoform X1 [K07378]
- NLGN3 (102455828): LOW QUALITY PROTEIN: neuroligin-3 [K07378]
- NLGN1 (102457430): neuroligin-1 [K07378]
- NLGN2 (102462547): neuroligin-2 isoform X1 [K07378]
- NLGN1 (102462789): neuroligin-1-like isoform X2 [K07378]
- CNTNAP1 (102459483): contactin associated protein 1 [K07379]
- CNTNAP2 (102453071): contactin associated protein-like 2 [K07380]
- UNC5B (102444216): netrin receptor unc-5 [K07521]
- UNC5C (102449328): netrin receptor unc-5 [K07521]
- UNC5D (102463025): netrin receptor unc-5 [K07521]
- UNC5A (142818769): netrin receptor unc-5 [K07521]
- LRRC4C (102444458): netrin-G1 ligand [K07523]
- SRGAP2 (102443549): SLIT-ROBO Rho GTPase-activating protein 2 isoform X1 [K07526]
- SRGAP3 (102444707): LOW QUALITY PROTEIN: SLIT-ROBO Rho GTPase-activating protein 3 [K07526]
- SRGAP1 (102458704): SLIT-ROBO Rho GTPase-activating protein 1 isoform X2 [K07526]
- RAP1B (102444055): ras-related protein Rap-1b [K07836]
- 102452016: LOW QUALITY PROTEIN: ADP-ribosylation factor 6-like [K07941]
- ARF6 (102457771): ADP-ribosylation factor 6 [K07941]
- SH2D1B (102457346): SH2 domain-containing protein 1B [K07989]
- SH2D1A (102449498): SH2 domain-containing protein 1A [K07990]
- EZR (102462644): ezrin [K08007]
- RAPGEF2 (102457114): rap guanine nucleotide exchange factor 2 isoform X1 [K08018]
- RAPGEF6 (102452799): Rap guanine nucleotide exchange factor 6 [K08020]
- PTPRZ1 (102453657): receptor-type tyrosine-protein phosphatase zeta isoform X7 [K08114; EC 3.1.3.48]
- TRIO (102457610): triple functional domain protein isoform X1 [K08810; EC 2.7.11.1]
- ANK2 (102449043): ankyrin-2 [K09255]
- ANK3 (102461794): ankyrin-3 [K09259]
- MYH11 (102445883): LOW QUALITY PROTEIN: myosin-11 [K10352]
- 102447805: myosin heavy chain 9/10/11/14 [K10352]
- MYH9 (102448129): myosin-9 [K10352]
- MYH10 (102451385): myosin-10 isoform X2 [K10352]
- DYNLL2 (102451636): dynein light chain 2, cytoplasmic [K10418]
- DYNLL1 (102461373): dynein light chain 1, cytoplasmic [K10418]
- MAP2 (102443832): microtubule-associated protein 2 [K10430]
- 102455412: myosin light chain 6B [K12751]
- 102455654: myosin light polypeptide 6 [K12751]
- MYL9 (102445169): myosin regulatory light polypeptide 9 [K12755]
- 102457934: myosin regulatory light chain 2, smooth muscle minor isoform-like isoform X2 [K12757]
- 102459140: myosin regulatory light polypeptide 9 [K12757]
- CD2AP (102459860): CD2-associated protein isoform X1 [K13738]
- DOK1 (102452739): docking protein 1 [K14752]
- RIMS1 (102449944): regulating synaptic membrane exocytosis protein 1 isoform X39 [K15291]
- ERC1 (102460719): ELKS/Rab6-interacting/CAST family member 1 isoform X3 [K16072]
- LRFN5 (102461679): leucine-rich repeat and fibronectin type-III domain-containing protein 5 [K16358]
- LRRC4B (102452512): netrin-G3 ligand [K16360]
- CRTAM (102444253): cytotoxic and regulatory T-cell molecule [K16361]
- GLDN (102458871): gliomedin [K16364]
- IQGAP1 (102458593): ras GTPase-activating-like protein IQGAP1 [K16848]
- ACTR2 (102445782): actin-related protein 2 isoform X1 [K17260]
- 102461661: actin-related protein 2-B-like [K17260]
- MBP (102450428): myelin basic protein [K17269]
- PRKCQ (102453686): protein kinase C theta type isoform X1 [K18052; EC 2.7.11.13]
- NPHS2 (102448099): podocin [K18268]
- ACTR3B (102444473): actin-related protein 3B isoform X1 [K18584]
- ACTR3 (102449984): actin-related protein 3 [K18584]
- PMP22 (102445648): peripheral myelin protein 22 [K19289]
- PRKCB (102449325): protein kinase C beta type isoform X1 [K19662; EC 2.7.11.13]
- PRKCG (102459783): protein kinase C gamma type [K19663; EC 2.7.11.13]
- NCK2 (102454769): NCK adaptor protein 2 [K19862]
- MTSS1 (102444834): metastasis suppressor protein 1 isoform X1 [K20128]
- MTSS2 (102452029): metastasis suppressor protein 1 [K20128]
- 106732372: LOW QUALITY PROTEIN: MTSS1-like protein [K20128]
- DOK2 (102448688): docking protein 2 [K20234]
- GRIP2 (102452513): glutamate receptor-interacting protein 2 isoform X2 [K20251]
- GRIP1 (102453684): glutamate receptor-interacting protein 1 isoform X1 [K20251]
- CASKIN2 (102443542): caskin-2 isoform X1 [K21952]
- CASKIN1 (142818643): CASK-interacting protein [K21952]
- WASL (102458122): neural Wiskott-Aldrich syndrome protein isoform X2 [K23612]
- SPTBN2 (102460944): spectrin beta, non-erythrocytic 2 [K23932]
- EPB41L2 (102445306): band 4.1-like protein 1/2/3 [K23961]
- EPB41L3 (102453384): band 4.1-like protein 1/2/3 [K23961]
- EPB41L1 (102464078): band 4.1-like protein 1/2/3 [K23961]
- MPP3 (102447838): MAGUK p55 subfamily member 3 [K24049]
- NPHS1 (102455361): nephrin [K24496]
- SLITRK1 (102447061): SLIT and NTRK-like protein 1 [K25832]
- SLITRK2 (102447399): SLIT and NTRK-like protein 2 [K25833]
- SLITRK3 (102452140): SLIT and NTRK-like protein 3 [K25834]
- SLITRK5 (102446212): SLIT and NTRK-like protein 5 [K25836]
- SLITRK6 (102445809): SLIT and NTRK-like protein 6 [K25837]
- KIRREL3 (102454750): Kirrel/Neph family protein [K25874]
- KIRREL1 (102463551): Kirrel/Neph family protein [K25874]
- PPFIA1 (102448667): liprin-alpha-1 isoform X1 [K26226]
- PPFIA4 (102453381): liprin-alpha-4 [K26226]
- PPFIA2 (102458598): liprin-alpha-2 isoform X1 [K26226]
- PALS2 (102454692): MAGUK p55 subfamily member 6 [K28619]
